MapMan bin: Protein biosynthesis > ribosome biogenesis > rRNA biosynthesis > ITS1 rRNA removal > assembly factor (BRX1)
Species: Lolium perenne
Database: MapMan bin assignment (PLAZA 5.0)
Identifier: 17.1.1.8.1
Parent bin: Protein biosynthesis > ribosome biogenesis > rRNA biosynthesis > ITS1 rRNA removal

Genes assigned to this bin (1):
- V3.Lp_chr6_0G10782
